Organism: Rattus norvegicus (translated from human by orthology)
Evidence: text mining, prediction, high-throughput screens or automatic expansion of pathway diagrams; not curated as such by hand

Text-mined or predicted regulation:
1. A0A0G2JTJ9 induces transcription of [this gene product] [ExTRI; PMID 20504995]
2. Transcription factors without a cited paper, each regulates transcription of [this gene product]: A0A8I5ZMQ8, Egr1, Ets1, Fos, Foxa1, Hnf4a, Mitf [PAZAR, DoRothEA confidence D]

Target: Slc25a4
Identifier: F7FMU8